# Secondary metabolism > terpenoids

Organism: Vaccinium macrocarpon
Source: MapMan bin assignment (PLAZA 5.0)

Secondary metabolism > terpenoids > mevalonate pathway (16):
vmacro00245, vmacro02346, vmacro03604, vmacro05023, vmacro09479, vmacro10305, vmacro10405, vmacro12073, vmacro14009, vmacro14207, vmacro18478, vmacro19629, vmacro20604, vmacro21762, vmacro22392, vmacro23128

Secondary metabolism > terpenoids > methylerythritol phosphate (MEP) pathway (13):
- vmacro01624
- vmacro02146
- vmacro02147
- vmacro04357
- vmacro05199
- vmacro06033
- vmacro06034
- vmacro08223
- vmacro08224
- vmacro13020
- vmacro14439
- vmacro19385
- vmacro21383

Secondary metabolism > terpenoids > isoprenyl diphosphate biosynthesis (4):
vmacro21615, vmacro21614, vmacro02300, vmacro09624

Secondary metabolism > terpenoids > terpene biosynthesis (37):
vmacro03833, vmacro07273, vmacro07793, vmacro07795, vmacro07845, vmacro07915, vmacro07916, vmacro07917, vmacro07918, vmacro07921, vmacro09313, vmacro09316, vmacro09577, vmacro10330, vmacro10961, vmacro11234, vmacro11782, vmacro11784, vmacro11785, vmacro11786, vmacro11833, vmacro12240, vmacro15845, vmacro15885, vmacro16354,
vmacro16851, vmacro19288, vmacro20758, vmacro20839, vmacro20840, vmacro20848, vmacro21004, vmacro22296, vmacro22707, vmacro23025, vmacro23026, vmacro23066

Secondary metabolism > terpenoids > cycloartenol biosynthesis (9):
- vmacro02062
- vmacro04603
- vmacro09577
- vmacro17433
- vmacro18008
- vmacro20758
- vmacro21406
- vmacro21407
- vmacro22266

Secondary metabolism > terpenoids > carotenoid biosynthesis (17):
vmacro04812, vmacro05071, vmacro05208, vmacro05209, vmacro05340, vmacro05556, vmacro06304, vmacro06628, vmacro08759, vmacro08803, vmacro09815, vmacro12852, vmacro13619, vmacro16076, vmacro17066, vmacro19610, vmacro20462

Identifier: 9.1
Parent bin: Secondary metabolism
Child terms with annotated genes: Secondary metabolism > terpenoids > mevalonate pathway (16); Secondary metabolism > terpenoids > methylerythritol phosphate (MEP) pathway (13); Secondary metabolism > terpenoids > isoprenyl diphosphate biosynthesis (4); Secondary metabolism > terpenoids > terpene biosynthesis (37); Secondary metabolism > terpenoids > cycloartenol biosynthesis (9); Secondary metabolism > terpenoids > carotenoid biosynthesis (17)
